Oxidoreductases: acting on the CH-NH group of donors (EC 1.5) in the metabolic network maranas_iVS941_2 of Methanosarcina acetivorans (strain ATCC 35395 / DSM 2834 / JCM 12185 / C2A)

- 5 10 methylenetetrahydrofolatereductase NADPH (MTHFR3): (6R)-5,10-methylene-5,6,7,8-tetrahydrofolate + NADPH + H(+) => (6S)-5-methyl-5,6,7,8-tetrahydrofolate + NADP(+) [cytoplasm]. EC 1.5.1.53, 1.5.1.20
- reduced-riboflavin:NADP+ oxidoreductase (R05707): NADP(+) + reduced riboflavin <=> NADPH + 2 H(+) + riboflavin [cytoplasm]. EC 1.5.1.30, 1.5.1.41
- Methylenetetrahydrofolate dehydrogenase NAD (MTHFD2i): (6R)-5,10-methylene-5,6,7,8-tetrahydrofolate + NAD(+) => NADH + (6R)-5,10-methenyltetrahydrofolate [cytoplasm]. EC 1.5.1.15, 1.5.1.5
- Dihydrofolate reductase (DHFR): (6S)-5,6,7,8-tetrahydrofolate + NADP(+) <=> NADPH + H(+) + 7,8-dihydrofolate [cytoplasm]. EC 1.5.1.3
- Folate reductase (FOLR2): NADPH + H(+) + folate => NADP(+) + 7,8-dihydrofolate [cytoplasm]. EC 1.5.1.3
